Pathway: Vitamin B6 metabolism - Rathayibacter iranicus
KEGG pathway ria00750
Organism: Rathayibacter iranicus (Prokaryotes > Bacteria > Actinomycetota > Rathayibacter)
Derived from the reference map by orthology, which does not show that the pathway is active here.
Class: Metabolism > Metabolism of cofactors and vitamins

## Reactions
* 2-Oxo-3-hydroxy-4-phosphobutanoate <=> O-Phospho-4-hydroxy-L-threonine. O-Phospho-4-hydroxy-L-threonine + 2-Oxoglutarate <=> 2-Oxo-3-hydroxy-4-phosphobutanoate + L-Glutamate (R05085, EC 2.6.1.52). Catalysed by phosphoserine aminotransferase: C7V51_08485.
* Pyridoxine phosphate => Pyridoxal phosphate. Pyridoxine phosphate + Oxygen <=> Hydrogen peroxide + Pyridoxal phosphate (R00278, EC 1.4.3.5). Catalysed by pyridoxamine 5'-phosphate oxidase: C7V51_04025.
* D-Ribose 5-phosphate + D-Glyceraldehyde 3-phosphate + L-Glutamine => Pyridoxal phosphate. D-Ribose 5-phosphate + D-Glyceraldehyde 3-phosphate + L-Glutamine <=> Pyridoxal phosphate + L-Glutamate + 3 H2O + Orthophosphate (R10089, EC 4.3.3.6). Catalysed by pyridoxal 5'-phosphate synthase pdxS subunit: C7V51_03560; pyridoxal 5'-phosphate synthase pdxT subunit: C7V51_03565.
* O-Phospho-4-hydroxy-L-threonine => 4-Hydroxy-L-threonine. O-Phospho-4-hydroxy-L-threonine + H2O <=> 4-Hydroxy-L-threonine + Orthophosphate (R05086, EC 4.2.3.1). Catalysed by threonine synthase: C7V51_06870.
* Pyridoxine <=> Pyridoxal. Pyridoxine + Oxygen <=> Pyridoxal + Hydrogen peroxide (R01711, EC 1.4.3.5). Catalysed by pyridoxamine 5'-phosphate oxidase: C7V51_04025.
* Pyridoxamine phosphate => Pyridoxal phosphate. Pyridoxamine phosphate + H2O + Oxygen <=> Pyridoxal phosphate + Ammonia + Hydrogen peroxide (R00277, EC 1.4.3.5). Catalysed by pyridoxamine 5'-phosphate oxidase: C7V51_04025.
* Pyridoxamine <=> Pyridoxal. Pyridoxamine + H2O + Oxygen <=> Pyridoxal + Ammonia + Hydrogen peroxide (R01710, EC 1.4.3.5). Catalysed by pyridoxamine 5'-phosphate oxidase: C7V51_04025.

## Modules complete in this genome
* Pyridoxal phosphate biosynthesis, R5P + glyceraldehyde-3P + glutamine => pyridoxal-P (M00916)
